Organism: Bifidobacterium callitrichidarum. Proteins placed by automatic annotation (unreviewed entries).

Sub-pathway: dUMP from dCTP
Step 1 of 1: dCTP deaminase (dUMP-forming) (EC 3.5.4.30). Genes: dcd (DF196_12960, A0A2U2MXV8)
  dCTP + 2 H2O = dUMP + NH4(+) + diphosphate [RHEA:19205]

Pathway: dUMP biosynthesis (pyrimidine metabolism) in Bifidobacterium callitrichidarum.
